Fatty acid biosynthesis in Patiriisocius marinistellae

Class: Lipid metabolism. Proteins placed by automatic annotation (unreviewed entries).

Member: beta-ketoacyl-[acyl-carrier-protein] synthase III (EC 2.3.1.180). Genes: fabH3 (ULMS_04350, A0A5J4FSE2), fabH2 (ULMS_12820, A0A5J4FXB2)
  malonyl-[ACP] + acetyl-CoA + H(+) = 3-oxobutanoyl-[ACP] + CO2 + CoA [RHEA:12080]
Member: 3-oxoacyl-[acyl-carrier-protein] reductase (EC 1.1.1.100). Genes: ULMS_17570 (A0A5J4G104)
  a (3R)-hydroxyacyl-[ACP] + NADP(+) = a 3-oxoacyl-[ACP] + NADPH + H(+) [RHEA:17397]
Member: beta-ketoacyl-[acyl-carrier-protein] synthase I (EC 2.3.1.41); beta-ketoacyl-[acyl-carrier-protein] synthase II (EC 2.3.1.179). Genes: fabF (ULMS_04730, A0A5J4FY39)
  a fatty acyl-[ACP] + malonyl-[ACP] + H(+) = a 3-oxoacyl-[ACP] + holo-[ACP] + CO2 [RHEA:22836]
  (9Z)-hexadecenoyl-[ACP] + malonyl-[ACP] + H(+) = 3-oxo-(11Z)-octadecenoyl-[ACP] + holo-[ACP] + CO2 [RHEA:55040]
Other members. Genes: acpP_1 (ULMS_04720, A0A5J4FV68), accB (ULMS_04340, A0A5J4FXQ2), acpP_2 (ULMS_07290, A0A5J4FZR0)
